Urea cycle in Testicularia cyperi

Class: Nitrogen metabolism. Proteins placed by automatic annotation (unreviewed entries).

Sub-pathway: L-ornithine and urea from L-arginine
Step 1 of 1: arginase (EC 3.5.3.1). Genes: BCV70DRAFT_178133 (A0A317XN27)
  L-arginine + H2O = urea + L-ornithine [RHEA:20569]
